AGORA2 Paeniclostridium sordellii W2967: Nucleotide salvage pathway
Organism: Paeniclostridium sordellii W2967
4 reactions and 5 genes.
Reactions are grouped by the subsystem they have in other AGORA2 strains.

- Adenine + 5-Phospho-alpha-D-ribose 1-diphosphate => AMP + Diphosphate in the cytoplasm. Adenine Phosphoribosyltransferase (EC 2.4.2.7, 2.4.2.8), encoded by Paeniclostridium_sordellii_W2967__.RAST.CDS.2839.
- Guanine + 5-Phospho-alpha-D-ribose 1-diphosphate => GMP + Diphosphate in the cytoplasm. Guanine Phosphoribosyltransferase (EC 2.4.2.22, 2.4.2.7, 2.4.2.8), encoded by Paeniclostridium_sordellii_W2967__.RAST.CDS.2591 or Paeniclostridium_sordellii_W2967__.RAST.CDS.1881.
- Hypoxanthine + 5-Phospho-alpha-D-ribose 1-diphosphate => IMP + Diphosphate in the cytoplasm. Hypoxanthine Phosphoribosyltransferase (Hypoxanthine) (EC 2.4.2.8), encoded by Paeniclostridium_sordellii_W2967__.RAST.CDS.2591 or Paeniclostridium_sordellii_W2967__.RAST.CDS.1881.
- 5-Phospho-alpha-D-ribose 1-diphosphate + uracil => Diphosphate + UMP in the cytoplasm. uracil phosphoribosyltransferase (EC 2.4.2.9), encoded by (Paeniclostridium_sordellii_W2967__.RAST.CDS.3220 or Paeniclostridium_sordellii_W2967__.RAST.CDS.1955) and Paeniclostridium_sordellii_W2967__.RAST.CDS.1955.

Genes: Paeniclostridium_sordellii_W2967__.RAST.CDS.2839, Paeniclostridium_sordellii_W2967__.RAST.CDS.2591, Paeniclostridium_sordellii_W2967__.RAST.CDS.1881, Paeniclostridium_sordellii_W2967__.RAST.CDS.3220, Paeniclostridium_sordellii_W2967__.RAST.CDS.1955